MST1R
Organism: Gallus gallus

Ligands in cell-cell communication lists:
MST1: listed by ConnectomeDB2025; inferred from the human pair; PMID 8062829, 9045873